# Carbohydrate metabolism > oxidative pentose phosphate pathway > non-oxidative phase

Organism: Actinidia chinensis
Source: MapMan bin assignment (PLAZA 5.0)

Carbohydrate metabolism > oxidative pentose phosphate pathway > non-oxidative phase > ribose 5-phosphate isomerase (3):
- Actinidia05772
- Actinidia36687
- Actinidia15245

Carbohydrate metabolism > oxidative pentose phosphate pathway > non-oxidative phase > ribulose-phosphate 3-epimerase (1):
Actinidia05910

Carbohydrate metabolism > oxidative pentose phosphate pathway > non-oxidative phase > transketolase (2):
Actinidia13562, Actinidia25026

Carbohydrate metabolism > oxidative pentose phosphate pathway > non-oxidative phase > transaldolase (2):
Actinidia22113, Actinidia30583

Identifier: 3.9.2
Parent bin: Carbohydrate metabolism > oxidative pentose phosphate pathway
Child terms with annotated genes: Carbohydrate metabolism > oxidative pentose phosphate pathway > non-oxidative phase > ribose 5-phosphate isomerase (3); Carbohydrate metabolism > oxidative pentose phosphate pathway > non-oxidative phase > ribulose-phosphate 3-epimerase (1); Carbohydrate metabolism > oxidative pentose phosphate pathway > non-oxidative phase > transketolase (2); Carbohydrate metabolism > oxidative pentose phosphate pathway > non-oxidative phase > transaldolase (2)
